L-lysine degradation via saccharopine pathway in Mesobacillus foraminis

Class: Amino-acid degradation. Proteins placed by automatic annotation (unreviewed entries).

Sub-pathway: glutaryl-CoA from L-lysine
Step 6 of 6: dihydrolipoyllysine-residue succinyltransferase (EC 2.3.1.61). Genes: EV146_106105 (A0A4R2BG69)
  N(6)-[(R)-dihydrolipoyl]-L-lysyl-[protein] + succinyl-CoA = N(6)-[(R)-S(8)-succinyldihydrolipoyl]-L-lysyl-[protein] + CoA [RHEA:15213]
